Organism: Homo sapiens
Evidence: text mining, prediction, high-throughput screens or automatic expansion of pathway diagrams; not curated as such by hand

Text-mined or predicted regulation:
- Transcription factors without a cited paper, each regulates transcription of [this gene product]: BDP1, BRF1, BRF2, EP300, GATA2, MAFK, NR2C2, RAD21, SETDB1, SMC3, SPI1, USF2, XRCC4, ZNF263, ZNF274 [ENCODE-proximal]; CTCF [ENCODE-proximal, PAZAR, DoRothEA confidence D]; EGR1 [PAZAR, DoRothEA confidence D]

Target: IGLL5
Identifier: B9A064
Protein name: Immunoglobulin lambda-like polypeptide 5